Menaquinone biosynthesis in archaeon GW2011 AR15

Genome GCA_000830295.1 (Other_Archaea); 1 of 12 orthologous groups present.

- MenH, 2-succinyl-6-hydroxy-2,4-cyclohexadiene-1-carboxylate synthase (COG0596; EC 4.2.99.20): QT06_C0001G0257 (AJF61101.1, 287 aa)
Not found in this genome: MenF (COG1169), MenD (COG1165), MenC (COG1441), MenE/FadK (COG0318), MenB (COG0447), FadM (COG0824), MenA (COG1575), MqnA (COG1427), Add (COG1816), MtnN (COG0775), MqnD (COG2107)
